# Nicotinate and nicotinamide metabolism - Pseudomonas viridiflava
KEGG pathway pvd00760
Organism: Pseudomonas viridiflava (Prokaryotes > Bacteria > other Gammaproteobacteria > Pseudomonas)
Projected from a reference pathway through KEGG orthologs, so not all of it need apply to this organism.
Only part of this genome's gene assignments is listed here.
Class: Metabolism > Metabolism of cofactors and vitamins

NAD biosynthesis, aspartate => quinolinate => NAD (module M00115, complete in this genome):
Step 1: L-Aspartate => Iminoaspartate. L-Aspartate + Oxygen <=> Iminoaspartate + Hydrogen peroxide (R00481, EC 1.4.3.16). Catalysed by L-aspartate oxidase: nadB (CFBP1590__1330).
Step 2: Iminoaspartate => Quinolinate. Quinolinate + 2 H2O + Orthophosphate <=> Iminoaspartate + Glycerone phosphate (R04292, EC 2.5.1.72). Catalysed by quinolinate synthase: nadA (CFBP1590__3959).
Step 3: Quinolinate => Nicotinate D-ribonucleotide. Nicotinate D-ribonucleotide + Diphosphate + CO2 <=> Quinolinate + 5-Phospho-alpha-D-ribose 1-diphosphate (R03348, EC 2.4.2.19). Catalysed by nicotinate-nucleotide pyrophosphorylase (carboxylating): nadC (CFBP1590__1071).
Step 4: Nicotinate D-ribonucleotide <=> Deamino-NAD+. ATP + Nicotinate D-ribonucleotide <=> Diphosphate + Deamino-NAD+ (R03005, EC 2.7.7.18). Catalysed by nicotinate-nucleotide adenylyltransferase: nadD (CFBP1590_0837), CFBP1590__3664.
Step 5: Deamino-NAD+ => NAD+. ATP + Deamino-NAD+ + Ammonia <=> AMP + Diphosphate + NAD+ (R00189, EC 6.3.1.5). Catalysed by NAD+ synthase: nadE (CFBP1590__3661), nadE (CFBP1590__4744).

Further reactions:
  Succinate semialdehyde => Succinate. Succinate semialdehyde + NAD+ + H2O <=> Succinate + NADH + H+ (R00713, EC 1.2.1.16, 1.2.1.24). Catalysed by succinate-semialdehyde dehydrogenase / glutarate-semialdehyde dehydrogenase: davD (CFBP1590_0348), davD (CFBP1590_0408), araE (CFBP1590__2541); succinate-semialdehyde dehydrogenase: sad (CFBP1590__2522).
  Succinate semialdehyde => Succinate. Succinate semialdehyde + NADP+ + H2O <=> Succinate + NADPH + H+ (R00714, EC 1.2.1.16, 1.2.1.79). Catalysed by succinate-semialdehyde dehydrogenase / glutarate-semialdehyde dehydrogenase: davD, araE; succinate-semialdehyde dehydrogenase: sad.
  Nicotinate D-ribonucleotide <=> Nicotinate. Nicotinate D-ribonucleotide + Diphosphate + ADP + Orthophosphate <=> Nicotinate + 5-Phospho-alpha-D-ribose 1-diphosphate + ATP + H2O + H+ (R01724, EC 6.3.4.21). Catalysed by nicotinate phosphoribosyltransferase: pncB1 (CFBP1590__3662), pncB (CFBP1590__4743).
  Nicotinate D-ribonucleotide => Nicotinate D-ribonucleoside. Nicotinate D-ribonucleotide + H2O <=> Nicotinate D-ribonucleoside + Orthophosphate (R03346, EC 3.1.3.5). Catalysed by 5'-nucleotidase: NT5C1A (CFBP1590__2125); 5'/3'-nucleotidase: surE1 (CFBP1590__2329), surE (CFBP1590__4017).
  Deamino-NAD+ => Nicotinate D-ribonucleotide. Deamino-NAD+ + H2O <=> AMP + Nicotinate D-ribonucleotide (R03004, EC 3.6.1.22, 3.6.1.9). Catalysed by NAD+ diphosphatase: nudC (CFBP1590__2583); nucleoside triphosphate diphosphatase: mazG (CFBP1590__1570).
  Nicotinamide => Nicotinate. Nicotinamide + H2O <=> Nicotinate + Ammonia (R01268, EC 3.5.1.19). Catalysed by nicotinamidase/pyrazinamidase: CFBP1590__3663.
  NAD+ => Nicotinamide D-ribonucleotide. NAD+ + H2O <=> AMP + Nicotinamide D-ribonucleotide (R00103, EC 3.6.1.22, 3.6.1.9). Catalysed by NAD+ diphosphatase: nudC; nucleoside triphosphate diphosphatase: mazG.
  Nicotinamide D-ribonucleotide <=> NAD+. ATP + Nicotinamide D-ribonucleotide <=> Diphosphate + NAD+ (R00137, EC 2.7.7.18). Catalysed by nicotinate-nucleotide adenylyltransferase: nadD, CFBP1590__3664.
  NAD+ => NADP+. ATP + NAD+ <=> ADP + NADP+ (R00104, EC 2.7.1.23). Catalysed by NAD+ kinase: ppnK (CFBP1590__3775).
  NAD+ <=> NADP+. NADPH + NAD+ <=> NADP+ + NADH (R00112, EC 1.6.1.1). Catalysed by NAD(P) transhydrogenase: sthA (CFBP1590__1961).
  NAD+ => Nicotinamide. NAD+ + Histone N6-acetyl-L-lysine + H2O <=> Nicotinamide + Histone-L-lysine + O-Acetyl-ADP-ribose + H+ (R10633, EC 2.3.1.286). Catalysed by NAD-dependent protein deacetylase/lipoamidase: cobB2 (CFBP1590__1579).
  NAD+ => Nicotinamide. NAD+ + Protein N6-acetyl-L-lysine + H2O <=> Nicotinamide + Protein lysine + O-Acetyl-ADP-ribose + H+ (R10634, EC 2.3.1.286). Catalysed by NAD-dependent protein deacetylase/lipoamidase: cobB2.
  NAD+ <=> NADP+. NADPH + NAD+ + H+ <=> NADP+ + NADH + H+ (R13176, EC 7.1.1.1). Catalysed by proton-translocating NAD(P)+ transhydrogenase subunit alpha: pntAA (CFBP1590__5328), CFBP1590__5329; proton-translocating NAD(P)+ transhydrogenase subunit beta: pntB (CFBP1590__5330).
  Nicotinamide D-ribonucleotide => Nicotinate D-ribonucleotide. Nicotinamide D-ribonucleotide + H2O <=> Nicotinate D-ribonucleotide + Ammonia (R02322, EC 3.5.1.42). Catalysed by nicotinamide-nucleotide amidase: pncC (CFBP1590__4011), CFBP1590__5429.
  Nicotinamide D-ribonucleotide => Nicotinamide-beta-riboside. Nicotinamide D-ribonucleotide + H2O <=> Nicotinamide-beta-riboside + Orthophosphate (R02323, EC 3.1.3.5). Catalysed by 5'-nucleotidase: NT5C1A; 5'/3'-nucleotidase: surE1, surE.

Modules complete in this genome:
  NAD biosynthesis, aspartate => quinolinate => NAD (M00115)
